MapMan bin: Photosynthesis > calvin cycle > ribulose-1,5-bisphosphat carboxylase/oxygenase (RuBisCo) activity > RuBisCo heterodimer > large subunit
Species: Punica granatum
Database: MapMan bin assignment (PLAZA 5.0)
Identifier: 1.2.1.1.1
Parent bin: Photosynthesis > calvin cycle > ribulose-1,5-bisphosphat carboxylase/oxygenase (RuBisCo) activity > RuBisCo heterodimer

Genes assigned to this bin (2):
- PGR081G0015
- PGR111G0068
